Organism: Actinomyces naeslundii FDAARGOS 1037, genome GCF_016127855.1 (Actinomycetota); 25 of 67 orthologous groups of one pathway present.

- DusA, tRNA-dihydrouridine synthase (COG0042; EC 1.3.1.91): I6H94_RS10390 (WP_043538677.1, 434 aa)
  (1) 5,6-dihydrouridine(20) in tRNA + NADP(+) = uridine(20) in tRNA + NADPH + H(+). (2) 5,6-dihydrouridine(20) in tRNA + NAD(+) = uridine(20) in tRNA + NADH + H(+)
- MiaA, tRNA A37 N6-isopentenylltransferase MiaA (COG0324; EC 2.5.1.75): I6H94_RS11185 (WP_076071169.1, 331 aa)
  adenosine(37) in tRNA + dimethylallyl diphosphate = N(6)-dimethylallyladenosine(37) in tRNA + diphosphate
- MiaB, tRNA A37 methylthiotransferase MiaB (COG0621; EC 2.8.4.3): I6H94_RS11210 (WP_076071162.1, 553 aa)
  N(6)-dimethylallyladenosine(37) in tRNA + (sulfur carrier)-SH + AH2 + 2 S-adenosyl-L-methionine = 2-methylsulfanyl-N(6)-dimethylallyladenosine(37) in tRNA + (sulfur carrier)-H + 5'-deoxyadenosine + L-methionine + A + S-adenosyl-L-homocysteine + 2 H(+)
- TsaB, tRNA A37 threonylcarbamoyladenosine modification protein TsaB (COG1214): I6H94_RS12890 (WP_003785189.1, 254 aa)
- TsaC, tRNA A37 threonylcarbamoyladenosine synthetase subunit TsaC/SUA5/YrdC (COG0009; EC 2.7.7.87): I6H94_RS09080 (WP_003782175.1, 205 aa), I6H94_RS12415 (WP_076075089.1, 256 aa)
  L-threonine + hydrogencarbonate + ATP = L-threonylcarbamoyladenylate + diphosphate + H2O
- TsaD, tRNA A37 threonylcarbamoyltransferase TsaD (COG0533; EC 2.3.1.234): I6H94_RS12850 (WP_003785164.1, 348 aa)
  L-threonylcarbamoyladenylate + adenosine(37) in tRNA = N(6)-L-threonylcarbamoyladenosine(37) in tRNA + AMP + H(+)
- TsaE, tRNA A37 threonylcarbamoyladenosine biosynthesis protein TsaE (COG0802): I6H94_RS12900 (WP_003785194.1, 212 aa)
- TrmB, tRNA G46 N7-methylase TrmB (COG0220; EC 2.1.1.33): I6H94_RS10625 (WP_003783014.1, 336 aa)
  guanosine(46) in tRNA + S-adenosyl-L-methionine = N(7)-methylguanosine(46) in tRNA + S-adenosyl-L-homocysteine
- TrmD, tRNA G37 N-methylase TrmD (COG0336; EC 2.1.1.228): I6H94_RS01945 (WP_003781498.1, 473 aa)
  guanosine(37) in tRNA + S-adenosyl-L-methionine = N(1)-methylguanosine(37) in tRNA + S-adenosyl-L-homocysteine + H(+)
- MnmA, tRNA U34 2-thiouridine synthase MnmA/TrmU, contains the PP-loop ATPase domain (COG0482; EC 2.8.1.13): I6H94_RS02695 (WP_003780338.1, 413 aa)
  S-sulfanyl-L-cysteinyl-[protein] + uridine(34) in tRNA + AH2 + ATP = 2-thiouridine(34) in tRNA + L-cysteinyl-[protein] + A + AMP + diphosphate + H(+)
- PcnB, tRNA nucleotidyltransferase/poly(A) polymerase (COG0617; EC 2.7.7.72): I6H94_RS06865 (WP_076080281.1, 496 aa)
  a tRNA precursor + 2 CTP + ATP = a tRNA with a 3' CCA end + 3 diphosphate
- Gcd14, tRNA A58 N-methylase Trm61 (COG2519; EC 2.1.1.220): I6H94_RS09915 (WP_003779533.1, 365 aa)
  adenosine(58) in tRNA + S-adenosyl-L-methionine = N(1)-methyladenosine(58) in tRNA + S-adenosyl-L-homocysteine + H(+)
- SpoU, tRNA G18 (ribose-2'-O)-methylase SpoU (COG0566; EC 2.1.1.34): I6H94_RS01280 (WP_003784958.1, 304 aa), I6H94_RS04905 (WP_003780956.1, 251 aa), I6H94_RS07910 (WP_003784550.1, 331 aa), I6H94_RS10335 (WP_003780433.1, 286 aa)
  guanosine(18) in tRNA + S-adenosyl-L-methionine = 2'-O-methylguanosine(18) in tRNA + S-adenosyl-L-homocysteine + H(+)
- TadA, tRNA(Arg) A34 adenosine deaminase TadA (COG0590; EC 3.5.4.33): I6H94_RS05865 (WP_076142640.1, 143 aa)
  adenosine(34) in tRNA + H2O + H(+) = inosine(34) in tRNA + NH4(+)
- RluF, tRNA(Tyr)-35 pseudouridylate synthase RluF (COG1187): I6H94_RS09640 (WP_003784872.1, 328 aa)
- Trm4, tRNA-C34 or C48 C5-methylase Trm4/Trm9 (COG0144; EC:2.1.1.229;EC 2.1.1.-): I6H94_RS09290 (WP_076142469.1, 511 aa)
  5-(carboxymethyl)uridine(34) in tRNA + S-adenosyl-L-methionine = 5-(2-methoxy-2-oxoethyl)uridine(34) in tRNA + S-adenosyl-L-homocysteine
- TrmA, tRNA/tmRNA/rRNA uracil-C5-methylase, TrmA/RlmC/RlmD family (COG2265; EC 2.1.1.35;EC 2.1.1.189;EC 2.1.1.190): I6H94_RS07790 (WP_003781953.1, 411 aa), I6H94_RS10145 (WP_003785561.1, 465 aa)
  uridine(54) in tRNA + S-adenosyl-L-methionine = 5-methyluridine(54) in tRNA + S-adenosyl-L-homocysteine + H(+); uridine(747) in 23S rRNA + S-adenosyl-L-methionine = 5-methyluridine(747) in 23S rRNA + S-adenosyl-L-homocysteine + H(+); uridine(1939) in 23S rRNA + S-adenosyl-L-methionine = 5-methyluridine(1939) in 23S rRNA + S-adenosyl-L-homocysteine + H(+)
- Dcm, tRNA-C38 C5-methylase DNMT2/TRDMT1 (COG0270; EC 2.1.1.204): I6H94_RS06170 (WP_003781301.1, 364 aa)
  cytidine(38) in tRNA + S-adenosyl-L-methionine = 5-methylcytidine(38) in tRNA + S-adenosyl-L-homocysteine + H(+)
- CmoM, tRNA-U34 5-carboxymethoxyuridine methylase CmoM (COG2227; EC:2.1.1.-): I6H94_RS01130 (WP_003780680.1, 204 aa)
- TapT, tRNA-U47 aminocarboxypropyltransferase TapT (COG1187; EC:2.5.1.25): I6H94_RS09640 (WP_003784872.1, 328 aa)
  a uridine in tRNA + S-adenosyl-L-methionine = a 3-[(3S)-3-amino-3-carboxypropyl]uridine in tRNA + S-methyl-5'-thioadenosine + H(+)
- TrmL, tRNA(Leu) C34 or U34 (ribose-2'-O)-methylase TrmL, contains SPOUT domain (COG0219; EC 2.1.1.207): I6H94_RS10095 (WP_003785599.1, 152 aa)
  (1) cytidine(34) in tRNA + S-adenosyl-L-methionine = 2'-O-methylcytidine(34) in tRNA + S-adenosyl-L-homocysteine + H(+). (2) 5-carboxymethylaminomethyluridine(34) in tRNA(Leu) + S-adenosyl-L-methionine = 5-carboxymethylaminomethyl-2'-O-methyluridine(34) in tRNA(Leu) + S-adenosyl-L-homocysteine + H(+)
- TrmN6, tRNA1(Val) A37 N6-methylase TrmN6 (COG4123; EC 2.1.1.223): I6H94_RS12830 (WP_043538901.1, 432 aa)
  adenosine(37) in tRNA1(Val) + S-adenosyl-L-methionine = N(6)-methyladenosine(37) in tRNA1(Val) + S-adenosyl-L-homocysteine + H(+)
- TrmR, tRNA 5-hydroxyU34 O-methylase TrmR/YrrM (COG4122; EC 2.1.1.-): I6H94_RS12080 (WP_003782064.1, 211 aa)
- TruA, tRNA-U38,U39,U40 pseudouridine synthase TruA (COG0101; EC 5.4.99.12): I6H94_RS12970 (WP_050998551.1, 295 aa)
  uridine(38/39/40) in tRNA = pseudouridine(38/39/40) in tRNA
- TruB, tRNA-U55 pseudouridine synthase TruB (COG0130; EC 5.4.99.25): I6H94_RS01720 (WP_003786022.1, 383 aa)
  uridine(55) in tRNA = pseudouridine(55) in tRNA
Not found in this genome: MiaE (COG4445), TcdA (COG1179), Bud32 (COG3642), Pcc1 (COG2892), Trm11 (COG1041), MnmC (COG4121), MnmE (COG0486), MnmG (COG0445), QueA (COG0809), QueC (COG0603), QueD (COG0720), QueE (COG0602), QueFC (COG0780), QueG (COG1600), CCA1 (COG1746), Cgi121 (COG1617), Pus10 (COG1258), SEN2 (COG1676), SelU (COG2603), Tan1 (COG1818), Tgt (COG0343), Thg1 (COG4021), TiaS (COG1571), TilS (COG0037), TmcA (COG1444), TmcAL (COG1323), Trl1 (COG5324), Trm5 (COG2520), Trm7 (COG0293), TrmFO (COG1206), TrmJ (COG0565), CmoB (COG0500), TrmK (COG2384), TrmO (COG1720), TrmY (COG1901), Trm1 (COG1867), Trm10 (COG2419), Trm14 (COG0116), TruD (COG0585), Tyw1 (COG0731), Tyw3 (COG1590),  (COG2117)

Pathway or system: tRNA modification.
